Organism: Cyanidioschyzon merolae
Source: MapMan bin assignment (Mercator4 X4, Ensembl Plants 39)

Genes assigned to this bin (1):
- CYME_CMR125C (similar to nucleoporin complex subunit)

MapMan bin: Protein translocation > nucleus > nucleocytoplasmic transport > nuclear pore complex (NPC) > linker subcomplex > NUP93 scaffold nucleoporin
Identifier: 23.5.1.1.3.1
Parent bin: Protein translocation > nucleus > nucleocytoplasmic transport > nuclear pore complex (NPC) > linker subcomplex
